L-phenylalanine biosynthesis in Dokdonia pacifica

Class: Amino-acid biosynthesis. Proteins placed by automatic annotation (unreviewed entries).

Sub-pathway: phenylpyruvate from prephenate
Step 1 of 1: prephenate dehydratase (EC 4.2.1.51). Genes: SAMN06265376_107106 (A0A239C5U6)
  prephenate + H(+) = 3-phenylpyruvate + CO2 + H2O [RHEA:21648]
